D-tagatose 6-phosphate degradation in Parageobacillus thermantarcticus

Class: Carbohydrate metabolism. Proteins placed by automatic annotation (unreviewed entries).

Sub-pathway: D-glyceraldehyde 3-phosphate and glycerone phosphate from D-tagatose 6-phosphate
Step 1 of 2: tagatose-6-phosphate kinase (EC 2.7.1.144). Genes: SAMN05192569_100297 (A0A1I0SLS2)
  D-tagatofuranose 6-phosphate + ATP = D-tagatofuranose 1,6-bisphosphate + ADP + H(+) [RHEA:12420]
